LPS core biosynthesis in Ewingella americana ATCC 33852

Class: Bacterial outer membrane biogenesis. Proteins placed by automatic annotation (unreviewed entries).

Member: ADP-glyceromanno-heptose 6-epimerase (EC 5.1.3.20). Genes: rfaD (GEAM_3741, A0A085G3W2)
  ADP-D-glycero-beta-D-manno-heptose = ADP-L-glycero-beta-D-manno-heptose [RHEA:17577]
Member: D-glycero-beta-D-manno-heptose 1-phosphate adenylyltransferase (EC 2.7.7.70); D-glycero-beta-D-manno-heptose-7-phosphate kinase (EC 2.7.1.167). Genes: rfaE (GEAM_3198, A0A085G6P5)
  D-glycero-beta-D-manno-heptose 1-phosphate + ATP + H(+) = ADP-D-glycero-beta-D-manno-heptose + diphosphate [RHEA:27465]
  D-glycero-beta-D-manno-heptose 7-phosphate + ATP = D-glycero-beta-D-manno-heptose 1,7-bisphosphate + ADP + H(+) [RHEA:27473]
Member: lipid IVA 3-deoxy-D-manno-octulosonic acid transferase (EC 2.4.99.12); (Kdo)-lipid IVA 3-deoxy-D-manno-octulosonic acid transferase (EC 2.4.99.13). Genes: GEAM_3729 (A0A085G3V0)
  lipid IVA (E. coli) + CMP-3-deoxy-beta-D-manno-octulosonate = alpha-Kdo-(2->6)-lipid IVA (E. coli) + CMP + H(+) [RHEA:28066]
  alpha-Kdo-(2->6)-lipid IVA (E. coli) + CMP-3-deoxy-beta-D-manno-octulosonate = alpha-Kdo-(2->4)-alpha-Kdo-(2->6)-lipid IVA (E. coli) + CMP + H(+) [RHEA:28062]
